DTTP biosynthesis in Mycobacterium liflandii 128FXT

Class: Pyrimidine metabolism. Proteins placed by automatic annotation (unreviewed entries).

Member: thymidylate synthase (EC 2.1.1.45). Genes: thyA (MULP_02122, L7V628)
  dUMP + (6R)-5,10-methylene-5,6,7,8-tetrahydrofolate = 7,8-dihydrofolate + dTMP [RHEA:12104]
Member: thymidylate synthase (FAD) (EC 2.1.1.148). Genes: thyX (MULP_02127, L7V632)
  dUMP + (6R)-5,10-methylene-5,6,7,8-tetrahydrofolate + NADPH + H(+) = dTMP + (6S)-5,6,7,8-tetrahydrofolate + NADP(+) [RHEA:29043]
